Organism: Nonomuraea rubra. Proteins placed by automatic annotation (unreviewed entries).

Sub-pathway: D-glyceraldehyde 3-phosphate and beta-D-fructose 6-phosphate from D-ribose 5-phosphate and D-xylulose 5-phosphate (non-oxidative stage)
Step 2 of 3: transaldolase (EC 2.2.1.2). Genes: tal (HD593_003768, A0A7X0NSS4)
  D-sedoheptulose 7-phosphate + D-glyceraldehyde 3-phosphate = D-erythrose 4-phosphate + beta-D-fructose 6-phosphate [RHEA:17053]

Sub-pathway: D-ribulose 5-phosphate from D-glucose 6-phosphate (oxidative stage)
Step 1 of 3: glucose-6-phosphate dehydrogenase (NADP(+)) (EC 1.1.1.49); glucose-6-phosphate dehydrogenase [NAD(P)(+)] (EC 1.1.1.363). Genes: zwf (HD593_005637, A0A7X0NWA1), zwf (HD593_006927, A0A7X0NYT7), zwf (HD593_007191, A0A7X0NZS9), zwf (HD593_003766, A0A7X0TYV9)
  D-glucose 6-phosphate + NADP(+) = 6-phospho-D-glucono-1,5-lactone + NADPH + H(+) [RHEA:15841]
Step 2 of 3: 6-phosphogluconolactonase (EC 3.1.1.31). Genes: pgl (HD593_003764, A0A7X0TZ67)
  6-phospho-D-glucono-1,5-lactone + H2O = 6-phospho-D-gluconate + H(+) [RHEA:12556]
Step 3 of 3: phosphogluconate dehydrogenase (NADP(+)-dependent, decarboxylating) (EC 1.1.1.44). Genes: HD593_006850 (A0A7X0NYR9)
  6-phospho-D-gluconate + NADP(+) = D-ribulose 5-phosphate + CO2 + NADPH [RHEA:10116]

Pathway: pentose phosphate pathway (carbohydrate degradation) in Nonomuraea rubra.
